TBX6: predicted functional interactions
Reactome functional interaction network. Organism: Homo sapiens.

TBX6 has a predicted functional interaction (classifier score) with PAX9 (0.90), TBX15 (0.91), TBX19 (0.94).